Pathway: Anthocyanin biosynthesis - Prunus mume (Japanese apricot)
KEGG pathway pmum00942
Organism: Prunus mume (Japanese apricot) (Eukaryotes > Plants > Eudicots > Rose family)
Derived from the reference map by orthology, which does not show that the pathway is active here.
Class: Metabolism > Biosynthesis of other secondary metabolites

Anthocyanidins (aglycones) and anthocyanins (glycosides) are common plant pigments and belong to a structural subclass of flavonoids characterized by a 2-phenylbenzopyrylium unit. They are derived along the flavonoid modification pathways and further separated into three types, pelargonidin, cyanidin, and delphinidin, due to the different number of hydroxyl groups in the phenyl group.

Reactions
- Pelargonidin => Pelargonidin 3-O-glucoside. Pelargonidin + UDP-glucose <=> Pelargonidin 3-O-glucoside + UDP (R06534, EC 2.4.1.115). Catalysed by anthocyanidin 3-O-glucosyltransferase: 103323505, 103333513.
- Cyanidin => Cyanidin 3-O-glucoside. Cyanidin + UDP-glucose <=> Cyanidin 3-O-glucoside + UDP (R06535, EC 2.4.1.115). Catalysed by anthocyanidin 3-O-glucosyltransferase: 103323505, 103333513.
- Delphinidin => Delphinidin 3-O-glucoside. Delphinidin + UDP-glucose <=> Delphinidin 3-O-glucoside + UDP (R06536, EC 2.4.1.115). Catalysed by anthocyanidin 3-O-glucosyltransferase: 103323505, 103333513.

Compounds on the reference map, across all species
Pelargonidin; Cyanidin; Delphinidin; Cyanidin 3-O-glucoside; Cyanidin 3-O-rutinoside; Cyanidin 3,5-O-diglucoside; Gentiodelphin; Pelargonin; Cyanidin 3-O-(6-O-p-coumaroyl)glucoside; Cyanidin 3-O-(6-O-p-coumaroyl)glucoside-5-O-glucoside; Pelargonidin 3-O-glucoside; Delphinidin 3-O-glucoside; Petunidin 3-O-glucoside; Malvidin 3-O-glucoside; Peonidin 3-O-glucoside; Pelargonidin 3-O-(6-caffeoyl-beta-D-glucoside) 5-O-beta-D-glucoside; 4'''-Demalonylsalvianin; Pelargonidin 3-O-(6-O-malonyl-beta-D-glucoside); Cyanidin 3-O-(6-O-malonyl-beta-D-glucoside); Pelargonidin 3-O-rutinoside; Pelargonidin 3-O-rutinoside 5-O-beta-D-glucoside; Cyanidin 3-O-rutinoside 5-O-beta-D-glucoside; Salvianin; Pelargonidin 3-O-3'',6''-O-dimalonylglucoside; Cyanidin 3-O-3'',6''-O-dimalonylglucoside; Delphinidin 3-O-3'',6''-O-dimalonylglucoside; Cyanidin-3-(p-coumaroyl)-rutinoside-5-glucoside; Peonidin-3-(p-coumaroyl)-rutinoside-5-glucoside; Delphinidin-3-(p-coumaroyl)-rutinoside-5-glucoside; Petunidin-3-(p-coumaroyl)-rutinoside-5-glucoside; Malvidin-3-(p-coumaroyl)-rutinoside-5-glucoside; Pelargonidin 3-O-(6-caffeoyl-beta-D-glucoside); Cyanidin 5-O-glucoside; Malonylshisonin; Delphinidin 3-O-(6''-O-malonyl)-beta-D-glucoside; Ternatin A1; Ternatin C5; Delphinidin 3-O-(6''-O-malonyl)-beta-glucoside-3'-O-beta-glucoside; Pelargonidin 3-O-sophoroside; Cyanidin 3-O-sophoroside; Delphinidin 3-O-sophoroside; Delphinidin 3,5-diglucoside; Delphinidin 3-glucoside 5-caffoyl-glucoside; Delphinidin 3,5,3'-triglucoside; Delphinidin 3-O-rutinoside; Pelargonidin 3-O-beta-D-glucoside 5-O-(6-coumaroyl-beta-D-glucoside); Cyanidin 3-O-beta-D-glucoside 5-O-(6-coumaroyl-beta-D-glucoside); Delphinidin 3-O-beta-D-glucoside 5-O-(6-coumaroyl-beta-D-glucoside); Albireodelphin; Delphinidin 3-O-(6-caffeoyl-beta-D-glucoside); Pelargonidin 3-(6-p-coumaroyl)glucoside; Cyanidin 3-(6-p-caffeoyl)glucoside; Delphinidin 3-(6-p-coumaroyl)glucoside; Pelargonidin 3-glucoside 5-caffeoylglucoside; Cyanidin 3-glucoside 5-caffeoylglucoside; Cyanidin-3-O-(6''-O-malonyl-2''-O-glucuronyl)glucoside; Cyanidin 3-O-(2-O-beta-D-glucuronosyl)-beta-D-glucoside; Cyanidin 3,7-di-O-beta-D-glucoside; Pelargonidin 3-O-beta-D-sambubioside; Cyanidin 3-O-beta-D-sambubioside; Delphinidin 3-O-beta-D-sambubioside; Pelargonidin 5-O-beta-D-glucoside 3-O-beta-D-sambubioside; Cyanidin 5-O-beta-D-glucoside 3-O-beta-D-sambubioside; Delphinidin 5-O-beta-D-glucoside 3-O-beta-D-sambubioside; Pelargonidin 3,7-di-O-beta-D-glucoside; Delphinidin 3,7-di-O-beta-D-glucoside

Related pathways
- Flavonoid biosynthesis
